Pathway: Acarbose and validamycin biosynthesis - Akkermansia muciniphila
KEGG pathway amu00525
Organism: Akkermansia muciniphila (Prokaryotes > Bacteria > Verrucomicrobiota > Akkermansia)
Derived from the reference map by orthology, which does not show that the pathway is active here.
Class: Metabolism > Biosynthesis of other secondary metabolites

Reactions:
D-Glucose 1-phosphate => dTDP-glucose. dTTP + D-Glucose 1-phosphate <=> Diphosphate + dTDP-glucose (R02328, EC 2.7.7.24). Catalysed by glucose-1-phosphate thymidylyltransferase: Amuc_0208.
dTDP-glucose => dTDP-4-oxo-6-deoxy-D-glucose. dTDP-glucose <=> dTDP-4-oxo-6-deoxy-D-glucose + H2O (R06513, EC 4.2.1.46). Catalysed by dTDP-glucose 4,6-dehydratase: Amuc_0209.

Compounds on the reference map, across all species:
D-Glucose 1-phosphate; dTDP-glucose; dTDP-4-amino-4,6-dideoxy-D-glucose; Acarbose; dTDP-4-oxo-6-deoxy-D-glucose; Validamycin A; 2-epi-5-epi-Valiolone; 2-epi-5-epi-Valiolone 7-phosphate; 5-epi-Valiolone 7-phosphate; 5-epi-Valiolone; 2-Keto-5-epi-valiolone; Valienone; Valienone 7-phosphate; Salbostatin; Cetoniacytone A; Validoxylamine A; alpha-D-Sedoheptulopyranose 7-phosphate; Acarbose 7IV-phosphate; 5-epi-Valiolol 7-phosphate; 1-epi-Valienol 7-phosphate; 1,7-Diphospho-1-epi-valienol; NDP-1-epi-valienol 7-phosphate; dTDP-acarviose-7-phosphate; 1-epi-Valienol 1-phosphate; NDP-1-epi-valienol; Salbostatin 6'-phosphate; Validamine 7-phosphate; Validone 7-phosphate; Validoxylamine A 7'-phosphate; 2-Amino-5-epi-valiolone; 2-Aminovalienone; Cetoniacytone B; Validamycin B; Valienol 1-phosphate; GDP-valienol; Valienol 7-phosphate

Related pathways:
Pentose phosphate pathway; Amino sugar and nucleotide sugar metabolism
